# NOTCH1
Organism: Bos taurus

Ligands in cell-cell communication lists:
APP (Amyloid-beta precursor protein (Fragment)): listed by ConnectomeDB2025; inferred from the human pair; PMID 16118793
CCN3: listed by ConnectomeDB2025; inferred from the human pair; PMID 12050162, 24308033
CNTN1 (Contactin-1): listed by ConnectomeDB2025; inferred from the human pair; PMID 14567914
CNTN6: listed by ConnectomeDB2025; inferred from the human pair; PMID 15082708
COMP (Cartilage oligomeric matrix protein): listed by ConnectomeDB2025; inferred from the human pair; PMID 29981303
DLK1: listed by ConnectomeDB2025; inferred from the human pair; PMID 21419176
DLK2 (Protein delta homolog 2): listed by ConnectomeDB2025; inferred from the human pair; PMID 21419176
DLL1: listed by ConnectomeDB2025; inferred from the human pair; PMID 11006133, 30289388, 32820046, 9819428
DLL4: listed by ConnectomeDB2025; inferred from the human pair; PMID 11739188, 16219802, 30289388, 32820046
EGFL7: listed by ConnectomeDB2025; inferred from the human pair; PMID 19503073
JAG1: listed by ConnectomeDB2025; inferred from the human pair; PMID 11006133, 32820046, 7697721
JAG2: listed by ConnectomeDB2025; inferred from the human pair; PMID 11006133, 32820046
MFAP2 (Microfibrillar-associated protein 2): listed by ConnectomeDB2025; inferred from the human pair; PMID 16492672
MFAP5 (Microfibrillar-associated protein 5): listed by ConnectomeDB2025; inferred from the human pair; PMID 16492672
THBS4 (Thrombospondin-4): listed by ConnectomeDB2025; inferred from the human pair; PMID 23615612